A KEGG organism pathway
Organism: Xanthobacter versatilis (Prokaryotes > Bacteria > Alphaproteobacteria > Xanthobacter)
Derived from the reference map by orthology, which does not show that the pathway is active here.

[Reactions]
- Urea => CO2. Urea + H2O <=> CO2 + 2 Ammonia (R00131, EC 3.5.1.5). Catalysed by urease subunit alpha: Xaut_4156; urease subunit gamma/beta: Xaut_4155.
- Urea => Urea-1-carboxylate. ATP + Urea + HCO3- <=> ADP + Orthophosphate + Urea-1-carboxylate (R00774, EC 6.3.4.6). Catalysed by urea/guanidine carboxylase: Xaut_1222.
- Urea-1-carboxylate => CO2. Urea-1-carboxylate + H2O <=> 2 CO2 + 2 Ammonia (R00005, EC 3.5.1.54). Catalysed by allophanate hydrolase: Xaut_4705.
- Urea => HCO3-. Urea + 2 H2O <=> HCO3- + 2 Ammonia (R13420, EC 3.5.1.5). Catalysed by urease subunit alpha: Xaut_4156; urease subunit gamma/beta: Xaut_4155.
- 1-Carboxybiuret => Urea-1,3-dicarboxylate. 1-Carboxybiuret + H2O <=> Urea-1,3-dicarboxylate + Ammonia (R12333, EC 3.5.1.131). Catalysed by 1-carboxybiuret hydrolase: Xaut_4656.
- ATP + Guanidine + HCO3- <=> ADP + Orthophosphate + Carboxyguanidine (R13626, EC 6.3.4.26). Catalysed by urea/guanidine carboxylase: Xaut_1222.
- Carboxyguanidine + H2O <=> Urea-1-carboxylate + Ammonia (R13628, EC 3.5.1.140). Catalysed by carboxyguanidine deiminase: Xaut_1224; carboxyguanidine deiminase: Xaut_1223.

The pathway described above: Atrazine degradation - Xanthobacter versatilis
KEGG pathway xau00791
Class: Metabolism > Xenobiotics biodegradation and metabolism
